MapMan bin: RNA biosynthesis > DNA-dependent RNA polymerase (Pol) complexes > Pol I catalytic components > subunit 2
Species: Oryza sativa ssp. japonica
Database: MapMan bin assignment (PLAZA 5.0)
Identifier: 15.1.1.2
Parent bin: RNA biosynthesis > DNA-dependent RNA polymerase (Pol) complexes > Pol I catalytic components

Genes assigned to this bin (1):
- LOC9270457 (DNA-directed RNA polymerase I subunit 2)
